Glycolysis / Gluconeogenesis - Exiguobacterium profundum
KEGG pathway epf00010
Organism: Exiguobacterium profundum (Prokaryotes > Bacteria > Bacilli > Exiguobacterium)
Projected from a reference pathway through KEGG orthologs, so not all of it need apply to this organism.
Class: Metabolism > Carbohydrate metabolism

Glycolysis is the process of converting glucose into pyruvate and generating small amounts of ATP (energy) and NADH (reducing power). It is a central pathway that produces important precursor metabolites: six-carbon compounds of glucose-6P and fructose-6P and three-carbon compounds of glycerone-P, glyceraldehyde-3P, glycerate-3P, phosphoenolpyruvate, and pyruvate. Acetyl-CoA, another important precursor metabolite, is produced by oxidative decarboxylation of pyruvate. When the enzyme genes of this pathway are examined in completely sequenced genomes, the reaction steps of three-carbon compounds from glycerone-P to pyruvate form a conserved core module, which is found in almost all organisms and which sometimes contains operon structures in bacterial genomes. Gluconeogenesis is a synthesis pathway of glucose from noncarbohydrate precursors. It is essentially a reversal of glycolysis with minor variations of alternative paths.

[Glycolysis, core module involving three-carbon compounds (module M00002, complete in this genome)]
1. Glycerone phosphate <=> D-Glyceraldehyde 3-phosphate. D-Glyceraldehyde 3-phosphate <=> Glycerone phosphate (R01015, EC 5.3.1.1). Catalysed by triosephosphate isomerase (TIM): tpiA (OE059_04370).
2. D-Glyceraldehyde 3-phosphate <=> 3-Phospho-D-glyceroyl phosphate. D-Glyceraldehyde 3-phosphate + Orthophosphate + NAD+ <=> 3-Phospho-D-glyceroyl phosphate + NADH + H+ (R01061, EC 1.2.1.12, 1.2.1.59). Catalysed by glyceraldehyde 3-phosphate dehydrogenase (phosphorylating): gap (OE059_04360); glyceraldehyde-3-phosphate dehydrogenase (NAD(P)+) (phosphorylating): OE059_05575. Alternatively: D-Glyceraldehyde 3-phosphate + Orthophosphate + NADP+ <=> 3-Phospho-D-glyceroyl phosphate + NADPH + H+ (R01063, EC 1.2.1.59). Catalysed by glyceraldehyde-3-phosphate dehydrogenase (NAD(P)+) (phosphorylating): OE059_05575.
3. 3-Phospho-D-glyceroyl phosphate <=> 3-Phospho-D-glycerate. ATP + 3-Phospho-D-glycerate <=> ADP + 3-Phospho-D-glyceroyl phosphate (R01512, EC 2.7.2.3). Catalysed by phosphoglycerate kinase: OE059_04365.
4. 3-Phospho-D-glycerate <=> 2-Phospho-D-glycerate. 2-Phospho-D-glycerate <=> 3-Phospho-D-glycerate (R01518, EC 5.4.2.11, 5.4.2.12). Catalysed by 2,3-bisphosphoglycerate-dependent phosphoglycerate mutase: OE059_06760, OE059_14715; 2,3-bisphosphoglycerate-independent phosphoglycerate mutase: gpmI (OE059_04375).
5. 2-Phospho-D-glycerate <=> Phosphoenolpyruvate. 2-Phospho-D-glycerate <=> Phosphoenolpyruvate + H2O (R00658, EC 4.2.1.11). Catalysed by enolase 1/2/3: eno (OE059_04380).
6. Phosphoenolpyruvate => Pyruvate. ATP + Pyruvate <=> ADP + Phosphoenolpyruvate (R00200, EC 2.7.1.40). Catalysed by pyruvate kinase: pyk (OE059_05520).

[Pyruvate oxidation, pyruvate => acetyl-CoA (module M00307, complete in this genome)]
1. Pyruvate + Thiamin diphosphate => 2-(alpha-Hydroxyethyl)thiamine diphosphate. Pyruvate + Thiamin diphosphate <=> 2-(alpha-Hydroxyethyl)thiamine diphosphate + CO2 (R00014, EC 1.2.4.1). Catalysed by pyruvate dehydrogenase E1 component subunit alpha: pdhA (OE059_09710); pyruvate dehydrogenase E1 component subunit beta: OE059_09705.
2. 2-(alpha-Hydroxyethyl)thiamine diphosphate + Enzyme N6-(lipoyl)lysine <=> [Dihydrolipoyllysine-residue acetyltransferase] S-acetyldihydrolipoyllysine + Thiamin diphosphate (R03270, EC 1.2.4.1). Catalysed by pyruvate dehydrogenase E1 component subunit alpha: pdhA; pyruvate dehydrogenase E1 component subunit beta: OE059_09705.
3. [Dihydrolipoyllysine-residue acetyltransferase] S-acetyldihydrolipoyllysine <=> Acetyl-CoA + Enzyme N6-(dihydrolipoyl)lysine. Acetyl-CoA + Enzyme N6-(dihydrolipoyl)lysine <=> CoA + [Dihydrolipoyllysine-residue acetyltransferase] S-acetyldihydrolipoyllysine (R02569, EC 2.3.1.12). Catalysed by pyruvate dehydrogenase E2 component (dihydrolipoyllysine-residue acetyltransferase): OE059_09700.
  Alternative to steps 1-3: Pyruvate => Acetyl-CoA. Pyruvate + CoA + NAD+ <=> Acetyl-CoA + CO2 + NADH + H+ (R00209, EC 1.2.1.104). Catalysed by pyruvate dehydrogenase E1 component subunit alpha: pdhA; pyruvate dehydrogenase E1 component subunit beta: OE059_09705; dihydrolipoyl dehydrogenase: lpdA (OE059_06330), lpdA (OE059_09695); pyruvate dehydrogenase E2 component (dihydrolipoyllysine-residue acetyltransferase): OE059_09700.
4. Enzyme N6-(dihydrolipoyl)lysine <=> Enzyme N6-(lipoyl)lysine. Enzyme N6-(dihydrolipoyl)lysine + NAD+ <=> Enzyme N6-(lipoyl)lysine + NADH + H+ (R07618, EC 1.8.1.4). Catalysed by dihydrolipoyl dehydrogenase: lpdA.

[Glycolysis (Embden-Meyerhof pathway), glucose => pyruvate (module M00001, partly present)]
1. alpha-D-Glucose => alpha-D-Glucose 6-phosphate. ATP + alpha-D-Glucose <=> ADP + alpha-D-Glucose 6-phosphate (R01786, EC 2.7.1.2). Catalysed by glucokinase: OE059_06115.
2. alpha-D-Glucose 6-phosphate <=> D-Fructose 6-phosphate (R13199, EC 5.3.1.9). Catalysed by glucose-6-phosphate isomerase: OE059_05140.
3. D-Fructose 6-phosphate => D-Fructose 1,6-bisphosphate. ATP + D-Fructose 6-phosphate <=> ADP + D-Fructose 1,6-bisphosphate (R00756, EC 2.7.1.11). Catalysed by 6-phosphofructokinase 1: pfkA (OE059_05515).
4. D-Fructose 1,6-bisphosphate <=> Glycerone phosphate + D-Glyceraldehyde 3-phosphate. Reaction R01068. No gene is listed for this step.
5. Glycerone phosphate <=> D-Glyceraldehyde 3-phosphate. Reaction R01015 (tpiA), as in step 1 of module M00002.
6. D-Glyceraldehyde 3-phosphate <=> 3-Phospho-D-glyceroyl phosphate. Reaction R01061 (gap, OE059_05575), as in step 2 of module M00002. Alternatively: Reaction R01063 (OE059_05575), as in step 2 of module M00002.
7. 3-Phospho-D-glyceroyl phosphate <=> 3-Phospho-D-glycerate. Reaction R01512 (OE059_04365), as in step 3 of module M00002.
8. 3-Phospho-D-glycerate <=> 2-Phospho-D-glycerate. Reaction R01518 (OE059_06760, OE059_14715, gpmI), as in step 4 of module M00002.
9. 2-Phospho-D-glycerate <=> Phosphoenolpyruvate. Reaction R00658 (eno), as in step 5 of module M00002.
10. Phosphoenolpyruvate => Pyruvate. Reaction R00200 (pyk), as in step 6 of module M00002.

[Gluconeogenesis, oxaloacetate => fructose-6P (module M00003, partly present)]
1. Oxaloacetate => Phosphoenolpyruvate. ATP + Oxaloacetate <=> ADP + Phosphoenolpyruvate + CO2 (R00341, EC 4.1.1.49). Catalysed by phosphoenolpyruvate carboxykinase (ATP): pckA (OE059_05155).
2. Phosphoenolpyruvate <=> 2-Phospho-D-glycerate. Reaction R00658 (eno), as in step 5 of module M00002.
3. 2-Phospho-D-glycerate <=> 3-Phospho-D-glycerate. Reaction R01518 (OE059_06760, OE059_14715, gpmI), as in step 4 of module M00002.
4. 3-Phospho-D-glycerate <=> 3-Phospho-D-glyceroyl phosphate. Reaction R01512 (OE059_04365), as in step 3 of module M00002.
5. 3-Phospho-D-glyceroyl phosphate <=> D-Glyceraldehyde 3-phosphate. Reaction R01061 (gap, OE059_05575), as in step 2 of module M00002. Alternatively: Reaction R01063 (OE059_05575), as in step 2 of module M00002.
6. D-Glyceraldehyde 3-phosphate <=> Glycerone phosphate. Reaction R01015 (tpiA), as in step 1 of module M00002.
7. Glycerone phosphate + D-Glyceraldehyde 3-phosphate <=> D-Fructose 1,6-bisphosphate. Reaction R01068. No gene is listed for this step.
8. D-Fructose 1,6-bisphosphate => D-Fructose 6-phosphate. D-Fructose 1,6-bisphosphate + H2O <=> D-Fructose 6-phosphate + Orthophosphate (R00762, EC 3.1.3.11). Catalysed by fructose-1,6-bisphosphatase II: glpX (OE059_02120), glpX (OE059_04935).

[Further reactions]
  alpha-D-Glucose <=> beta-D-Glucose (R01602, EC 5.1.3.3). Catalysed by aldose 1-epimerase: OE059_02715.
  beta-D-Glucose => beta-D-Glucose 6-phosphate. ATP + beta-D-Glucose <=> ADP + beta-D-Glucose 6-phosphate (R01600, EC 2.7.1.2). Catalysed by glucokinase: OE059_06115.
  alpha-D-Glucose 6-phosphate <=> beta-D-Glucose 6-phosphate (R02739, EC 5.3.1.9). Catalysed by glucose-6-phosphate isomerase: OE059_05140.
  alpha-D-Glucose 6-phosphate <=> beta-D-Fructose 6-phosphate (R02740, EC 5.3.1.9). Catalysed by glucose-6-phosphate isomerase: OE059_05140.
  D-Glyceraldehyde 3-phosphate => 3-Phospho-D-glycerate. D-Glyceraldehyde 3-phosphate + NADP+ + H2O <=> 3-Phospho-D-glycerate + NADPH + H+ (R01058, EC 1.2.1.9). Catalysed by glyceraldehyde-3-phosphate dehydrogenase (NADP+): OE059_06525.
  Acetate => Acetyl-CoA. ATP + Acetate + CoA <=> AMP + Diphosphate + Acetyl-CoA (R00235, EC 6.2.1.1). Catalysed by acetyl-CoA synthetase: acsA (OE059_05385).
  Acetaldehyde <=> Acetate. Acetaldehyde + NAD+ + H2O <=> Acetate + NADH + H+ (R00710, EC 1.2.1.3). Catalysed by aldehyde dehydrogenase (NAD+): OE059_12015.
  Acetaldehyde <=> Acetate. Acetaldehyde + NADP+ + H2O <=> Acetate + NADPH + H+ (R00711, EC 1.2.1.-). Catalysed by aldehyde dehydrogenase: OE059_11640.
  (S)-Lactate <=> Pyruvate. (S)-Lactate + NAD+ <=> Pyruvate + NADH + H+ (R00703, EC 1.1.1.27). Catalysed by L-lactate dehydrogenase: OE059_04885, OE059_06095.
  Ethanol <=> Acetaldehyde. Ethanol + NAD+ <=> Acetaldehyde + NADH + H+ (R00754, EC 1.1.1.1). Catalysed by S-(hydroxymethyl)glutathione dehydrogenase / alcohol dehydrogenase: OE059_10795; acetaldehyde dehydrogenase / alcohol dehydrogenase: adhE (OE059_08020).
  D-Glucose 1-phosphate <=> alpha-D-Glucose 6-phosphate (R00959, EC 5.4.2.2). Catalysed by phosphoglucomutase: OE059_11390.
  D-Glucose => alpha-D-Glucose 6-phosphate. Protein N(pi)-phospho-L-histidine + D-Glucose <=> Protein histidine + alpha-D-Glucose 6-phosphate (R02738, EC 2.7.1.199). Catalysed by sugar PTS system EIIA component: OE059_03880, OE059_14315; glucose PTS system EIICBA or EIICB component: ptsG (OE059_05040).
  Salicin => Salicin 6-phosphate. Protein N(pi)-phospho-L-histidine + Salicin <=> Protein histidine + Salicin 6-phosphate (R04394, EC 2.7.1.-). Catalysed by sugar PTS system EIIA component: OE059_03880, OE059_14315.
  Salicin 6-phosphate => beta-D-Glucose 6-phosphate. Salicin 6-phosphate + H2O <=> Salicyl alcohol + beta-D-Glucose 6-phosphate (R05134, EC 3.2.1.86). Catalysed by 6-phospho-beta-glucosidase: OE059_03005; 6-phospho-beta-glucosidase: bglA (OE059_07605), OE059_14255.
  Arbutin => Arbutin 6-phosphate. Protein N(pi)-phospho-L-histidine + Arbutin <=> Protein histidine + Arbutin 6-phosphate (R05132, EC 2.7.1.-). Catalysed by sugar PTS system EIIA component: OE059_03880, OE059_14315.
  Arbutin 6-phosphate => beta-D-Glucose 6-phosphate. Arbutin 6-phosphate + H2O <=> Hydroquinone + beta-D-Glucose 6-phosphate (R05133, EC 3.2.1.86). Catalysed by 6-phospho-beta-glucosidase: OE059_03005; 6-phospho-beta-glucosidase: bglA, OE059_14255.

[Compounds on the reference map, across all species]
Pyruvate; Acetyl-CoA; D-Glucose; Acetate; Oxaloacetate; Thiamin diphosphate; Phosphoenolpyruvate; Acetaldehyde; D-Fructose 6-phosphate; D-Glucose 1-phosphate; Glycerone phosphate; D-Glyceraldehyde 3-phosphate; (S)-Lactate; 3-Phospho-D-glycerate; beta-D-Glucose; 3-Phospho-D-glyceroyl phosphate; alpha-D-Glucose; D-Fructose 1,6-bisphosphate; Ethanol; 2-Phospho-D-glycerate; alpha-D-Glucose 6-phosphate; 2,3-Bisphospho-D-glycerate; beta-D-Glucose 6-phosphate; Salicin; 2-(alpha-Hydroxyethyl)thiamine diphosphate; Arbutin; Arbutin 6-phosphate; Salicin 6-phosphate; Enzyme N6-(lipoyl)lysine; Enzyme N6-(dihydrolipoyl)lysine; [Dihydrolipoyllysine-residue acetyltransferase] S-acetyldihydrolipoyllysine

[Modules complete in this genome]
  Glycolysis, core module involving three-carbon compounds (M00002)
  Pyruvate oxidation, pyruvate => acetyl-CoA (M00307)

[Related pathways]
  Citrate cycle (TCA cycle); Pentose phosphate pathway; Starch and sucrose metabolism; Pyruvate metabolism; Propanoate metabolism; Carbon fixation by Calvin cycle
